Glutathione biosynthesis in Polynucleobacter aenigmaticus

Class: Sulfur metabolism. Proteins placed by automatic annotation (unreviewed entries).

Sub-pathway: glutathione from L-cysteine and L-glutamate
Step 2 of 2: glutathione synthase (EC 6.3.2.3). Genes: gshB (CBI30_01205, A0A254Q1Q9)
  gamma-L-glutamyl-L-cysteine + glycine + ATP = glutathione + ADP + phosphate + H(+) [RHEA:13557]
